Organism: Cupriavidus alkaliphilus. Proteins placed by automatic annotation (unreviewed entries).

Sub-pathway: AMP from IMP
Step 1 of 2: adenylosuccinate synthase (EC 6.3.4.4). Genes: purA (FHX61_000957, A0A7W4V778), purA (FHX61_003720, A0A7W4VCE3)
  IMP + L-aspartate + GTP = N(6)-(1,2-dicarboxyethyl)-AMP + GDP + phosphate + 2 H(+) [RHEA:15753]
Step 2 of 2: adenylosuccinate lyase (EC 4.3.2.2). Genes: FHX61_000166 (A0A1C3TWL4)
  N(6)-(1,2-dicarboxyethyl)-AMP = fumarate + AMP [RHEA:16853]
  (2S)-2-[5-amino-1-(5-phospho-beta-D-ribosyl)imidazole-4-carboxamido]succinate = 5-amino-1-(5-phospho-beta-D-ribosyl)imidazole-4-carboxamide + fumarate [RHEA:23920]

Pathway: AMP biosynthesis via de novo pathway (purine metabolism) in Cupriavidus alkaliphilus.
